Organism: Trypanosoma rangeli SC58. Proteins placed by automatic annotation (unreviewed entries).

Sub-pathway: nicotinate D-ribonucleotide from nicotinate
Step 1 of 1: nicotinate phosphoribosyltransferase (EC 6.3.4.21). Genes: TRSC58_05656 (A0A061J073)
  5-phospho-alpha-D-ribose 1-diphosphate + nicotinate + ATP + H2O = nicotinate beta-D-ribonucleotide + ADP + phosphate + diphosphate [RHEA:36163]

Sub-pathway: quinolinate from L-kynurenine
Step 2 of 3: kynureninase (EC 3.7.1.3). Genes: KYNU (TRSC58_03736, A0A061J0X6)
  3-hydroxy-L-kynurenine + H2O = 3-hydroxyanthranilate + L-alanine + H(+) [RHEA:25143]
  L-kynurenine + H2O = anthranilate + L-alanine + H(+) [RHEA:16813]

Not placed at a step:
Other members. Genes: TRSC58_01619 (A0A061J703)

Pathway: NAD(+) biosynthesis (cofactor biosynthesis) in Trypanosoma rangeli SC58.
